A KEGG organism pathway
Organism: Vreelandella venusta MA-ZP17-13 (Prokaryotes > Bacteria > other Gammaproteobacteria > Vreelandella)
Genes are placed on KEGG's reference pathway by orthology. The organism may not use every step.

Interactions and regulation (reference wiring, genes placed by orthology)
* Key: -> activation, -| inhibition, => induced expression, =| repressed expression, --- binding, -+- dissociation, ..> indirect effect, -/- lost interaction, ... state change.
* EI420_03050 [iscS] -> EI420_12370 [TST]/EI420_19030 [TST]
* EI420_03050 [iscS] -> tusA/EI420_16485 [tusA]
* tusA/EI420_16485 [tusA] -> tusD
* tusD -> EI420_09535 [tusC]; tusE
* tusE -> mnmA (binding/association)
* EI420_03050 [iscS] -> moeB
* dsrH -> EI420_09535 [tusC]

Genes
* EI420_03050: aminotransferase class V-fold PLP-dependent enzyme [K04487; EC 2.8.1.7]
* EI420_12370: sulfurtransferase [K01011; EC 2.8.1.1, 2.8.1.2]
* EI420_19030: sulfurtransferase [K01011; EC 2.8.1.1, 2.8.1.2]
* tusA (EI420_06840): sulfurtransferase TusA [K04085; EC 2.8.1.-]
* EI420_16485: sulfurtransferase TusA family protein [K04085; EC 2.8.1.-]
* dsrH (EI420_09540): sulfurtransferase complex subunit TusB [K07237]
* EI420_09535: sulfurtransferase TusC [K07236]
* tusD (EI420_09530): sulfurtransferase complex subunit TusD [K07235; EC 2.8.1.-]
* [EC:2.8.1.-]
* tusE (EI420_09545): TusE/DsrC/DsvC family sulfur relay protein [K11179; EC 2.8.1.-]
* mnmA (EI420_05740): tRNA 2-thiouridine(34) synthase MnmA [K00566; EC 2.8.1.13]
* moaE (EI420_08605): molybdopterin synthase catalytic subunit MoaE [K03635; EC 2.8.1.12]
* moaA (EI420_10815): GTP 3',8-cyclase MoaA [K03639; EC 4.1.99.22]
* moaA (EI420_17570): GTP 3',8-cyclase MoaA [K03639; EC 4.1.99.22]
* moeB (EI420_06255): molybdopterin-synthase adenylyltransferase MoeB [K21029; EC 2.7.7.80]
* moaC (EI420_08600): cyclic pyranopterin monophosphate synthase MoaC [K03637; EC 4.6.1.17]
* moaB (EI420_10830): molybdenum cofactor biosynthesis protein [K03638; EC 2.7.7.75]
* moaB (EI420_17505): molybdenum cofactor biosynthesis protein [K03638; EC 2.7.7.75]
* thiS (EI420_19570): sulfur carrier protein ThiS [K03154]

This pathway is Sulfur relay system - Vreelandella venusta MA-ZP17-13.
KEGG pathway hvn04122
Class: Genetic Information Processing > Folding, sorting and degradation
